One subsystem of AGORA2 Borkfalkia ceftriaxoniphila HDS1380, a genome-scale metabolic model of Borkfalkia ceftriaxoniphila HDS1380, version 2.01: 5 reactions and 11 genes.

1. S Propane 1 2 diol dehydratase, EC 4.2.1.28
   (S)-propane-1,2-diol => H2O + Propanal  (cytosol)

2. Acetoacetyl Coenzyme A:Acetate Coa-Transferase, EC 6.2.1.16
   Acetoacetate + ATP + CoA => Acetoacetyl-CoA + AMP + Diphosphate  (cytosol)
   Genes: unknown gene and (Candidatus_Borkfalki_ceftriaxoniphila_HDS1380.RAST.CDS.780 or Candidatus_Borkfalki_ceftriaxoniphila_HDS1380.RAST.CDS.313 or Candidatus_Borkfalki_ceftriaxoniphila_HDS1380.RAST.CDS.2193 or Candidatus_Borkfalki_ceftriaxoniphila_HDS1380.RAST.CDS.291)

3. 2-Oxobutanoate formate lyase, EC 2.3.1.54
   2-Oxobutanoate + CoA => Formate + Propanoyl-CoA  (cytosol)
   Genes: Candidatus_Borkfalki_ceftriaxoniphila_HDS1380.RAST.CDS.1431 or Candidatus_Borkfalki_ceftriaxoniphila_HDS1380.RAST.CDS.1627 or Candidatus_Borkfalki_ceftriaxoniphila_HDS1380.RAST.CDS.704 or Candidatus_Borkfalki_ceftriaxoniphila_HDS1380.RAST.CDS.2230 or Candidatus_Borkfalki_ceftriaxoniphila_HDS1380.RAST.CDS.1897

4. Phosphate acetyltransferase, EC 2.3.1.8
   phosphate + Propanoyl-CoA => CoA + Propanoyl phosphate  (cytosol)
   Genes: Candidatus_Borkfalki_ceftriaxoniphila_HDS1380.RAST.CDS.93

5. Propionate kinase, EC 2.7.2.1
   ADP + Propanoyl phosphate <=> ATP + Propionate  (cytosol)
   Genes: Candidatus_Borkfalki_ceftriaxoniphila_HDS1380.RAST.CDS.92

Genes: Candidatus_Borkfalki_ceftriaxoniphila_HDS1380.RAST.CDS.780, Candidatus_Borkfalki_ceftriaxoniphila_HDS1380.RAST.CDS.313, Candidatus_Borkfalki_ceftriaxoniphila_HDS1380.RAST.CDS.2193, Candidatus_Borkfalki_ceftriaxoniphila_HDS1380.RAST.CDS.291, Candidatus_Borkfalki_ceftriaxoniphila_HDS1380.RAST.CDS.1431, Candidatus_Borkfalki_ceftriaxoniphila_HDS1380.RAST.CDS.1627, Candidatus_Borkfalki_ceftriaxoniphila_HDS1380.RAST.CDS.704, Candidatus_Borkfalki_ceftriaxoniphila_HDS1380.RAST.CDS.2230, Candidatus_Borkfalki_ceftriaxoniphila_HDS1380.RAST.CDS.1897, Candidatus_Borkfalki_ceftriaxoniphila_HDS1380.RAST.CDS.92, Candidatus_Borkfalki_ceftriaxoniphila_HDS1380.RAST.CDS.93

Subsystem: Propanoate metabolism